# GRMZM2G166721 targets

Organism: Zea mays
Source: PlantRegMap
Method: promoter motif matches that lie in conserved elements or pass the FunTFBS conservation filter

Targets with a functional binding site (FunTFBS) (18):
AC202930.4_FG007, AC212347.3_FG002, AC225173.3_FG002, GRMZM2G005954, GRMZM2G013588, GRMZM2G017249, GRMZM2G017365, GRMZM2G053690, GRMZM2G066716, GRMZM2G103013, GRMZM2G107065, GRMZM2G120371, GRMZM2G126367, GRMZM2G399644, GRMZM2G422083, GRMZM2G484878, GRMZM2G590885, GRMZM2G703807

Targets with a motif in a conserved element (72):
GRMZM5G821439 GRMZM5G839592 GRMZM2G177878 GRMZM2G066225 GRMZM2G077842 GRMZM2G451769 GRMZM2G107395 GRMZM2G315893 GRMZM2G012636 GRMZM2G420899 GRMZM2G122846 GRMZM2G429241 GRMZM2G101472 GRMZM2G380881 GRMZM2G092923 GRMZM2G137541 AC204563.3_FG011 GRMZM2G100700 GRMZM2G329353 GRMZM2G703688 GRMZM2G166780 AC210809.4_FG006 GRMZM2G475971 GRMZM2G135062 AC212186.3_FG011
GRMZM2G057283 GRMZM2G001195 GRMZM2G004177 AC186579.3_FG007 GRMZM2G320827 GRMZM2G353026 GRMZM2G474297 GRMZM2G306625 GRMZM2G556667 AC211166.5_FG009 GRMZM5G837743 GRMZM2G121210 GRMZM2G336839 GRMZM2G139349 GRMZM2G077562 GRMZM2G154499 GRMZM2G006714 GRMZM2G007713 GRMZM2G099166 GRMZM2G341918 GRMZM2G060349 GRMZM2G401515 GRMZM2G041642 GRMZM2G066388 GRMZM2G014594
GRMZM2G429992 GRMZM2G402211 GRMZM2G081114 GRMZM2G426556 GRMZM2G115578 GRMZM2G013038 GRMZM2G309747 GRMZM2G032594 GRMZM2G314656 GRMZM5G872934 GRMZM2G062495 GRMZM5G843571 MIR166h GRMZM2G435993 GRMZM2G048192 GRMZM5G863029 GRMZM2G020799 GRMZM2G169681 GRMZM2G180926 GRMZM2G044055 GRMZM2G025366 GRMZM2G071996

Family: NAC
